Organism: Luteibacter rhizovicinus. Proteins placed by automatic annotation (unreviewed entries).

Sub-pathway: spermidine from putrescine
Step 1 of 1: spermidine synthase (EC 2.5.1.16). Genes: speE (EC912_102677, A0A4R3YV65)
  S-adenosyl 3-(methylsulfanyl)propylamine + putrescine = S-methyl-5'-thioadenosine + spermidine + H(+) [RHEA:12721]

Pathway: spermidine biosynthesis (amine and polyamine biosynthesis) in Luteibacter rhizovicinus.
